Tetrahydrofolate biosynthesis in Gloeobacter kilaueensis JS1

Class: Cofactor biosynthesis. Proteins placed by automatic annotation (unreviewed entries).

Sub-pathway: 2-amino-4-hydroxy-6-hydroxymethyl-7,8-dihydropteridine diphosphate from 7,8-dihydroneopterin triphosphate
Step 3 of 4: dihydroneopterin aldolase (EC 4.1.2.25). Genes: folB (GKIL_0332, U5QG10)
  7,8-dihydroneopterin = 6-hydroxymethyl-7,8-dihydropterin + glycolaldehyde [RHEA:10540]
Step 4 of 4: 2-amino-4-hydroxy-6-hydroxymethyldihydropteridine diphosphokinase (EC 2.7.6.3). Genes: folK (GKIL_3835, U5QMD4)
  6-hydroxymethyl-7,8-dihydropterin + ATP = (7,8-dihydropterin-6-yl)methyl diphosphate + AMP + H(+) [RHEA:11412]

Sub-pathway: 7,8-dihydrofolate from 2-amino-4-hydroxy-6-hydroxymethyl-7,8-dihydropteridine diphosphate and 4-aminobenzoate
Step 1 of 2: dihydropteroate synthase (EC 2.5.1.15). Genes: folP (GKIL_3177, U5QKN7)
  (7,8-dihydropterin-6-yl)methyl diphosphate + 4-aminobenzoate = 7,8-dihydropteroate + diphosphate [RHEA:19949]

Sub-pathway: 5,6,7,8-tetrahydrofolate from 7,8-dihydrofolate
Step 1 of 1: dihydrofolate reductase (EC 1.5.1.3). Genes: folA (GKIL_3355, U5QKZ6)
  (6S)-5,6,7,8-tetrahydrofolate + NADP(+) = 7,8-dihydrofolate + NADPH + H(+) [RHEA:15009]
